phaeogem Fistulifera solaris: arachidonate biosynthesis V (8-detaturase, mammals)
Organism: Fistulifera solaris
4 reactions and 25 genes.

1. elongation of very long chain fatty acids protein 4
   malonyl-CoA + linoleoyl-CoA + H+ => (11Z,14Z)-3-oxoicosadienoyl-CoA + CO2 + CoA  (cytosol)
   Genes: (FisN_8Lh102 and FisN_8Hh102) or (FisN_9Lh050 and FisN_9Hh050) or (FisN_19Hh180 and FisN_19Lh180 and FisN_19Lh181 and FisN_19Hh181 and FisN_19Hh182 and FisN_19Lh182) or (FisN_5Lh313 and FisN_9Hh050 and FisN_9Lh050 and FisN_3Hu311 and FisN_5Hh313) or (FisN_5Lh313 and FisN_5Hh313 and FisN_3Hu311) or (FisN_9Hh354 and FisN_9Lh354) or (FisN_20Hh154 and FisN_20Lh154) or (FisN_3Hu311) or (FisN_5Lh313 and FisN_5Hh313)

2. 17beta-estradiol 17-dehydrogenase / very-long-chain 3-oxoacyl-CoA reductase
   (11Z,14Z)-3-oxoicosadienoyl-CoA + NADPH + H+ => (3R,11Z,14Z)-3-hydroxyicosadienoyl-CoA + NADP+  (cytosol)
   Genes: (FisN_16Lh008 and FisN_16Hh008) or (FisN_12Hh227) or (FisN_12Lh227)

3. very-long-chain (3R)-3-hydroxyacyl-CoA dehydratase
   (3R,11Z,14Z)-3-hydroxyicosadienoyl-CoA => H2O + (2E,11Z,14Z)-icosatrienoyl-CoA  (cytosol)
   Genes: FisN_5Lh369 and FisN_5Hh369

4. RXN-16097
   (2E,11Z,14Z)-icosatrienoyl-CoA + NADPH + H+ => (11Z,14Z)-icosadienoyl-CoA + NADP+  (cytosol)
   Genes: FisN_10Lh098 and FisN_10Hh098

Genes: FisN_8Lh102, FisN_8Hh102, FisN_9Lh050, FisN_9Hh050, FisN_19Hh180, FisN_19Lh180, FisN_19Lh181, FisN_19Hh181, FisN_19Hh182, FisN_19Lh182, FisN_5Lh313, FisN_3Hu311, FisN_5Hh313, FisN_9Hh354, FisN_9Lh354, FisN_20Hh154, FisN_20Lh154, FisN_16Lh008, FisN_16Hh008, FisN_12Hh227, FisN_12Lh227, FisN_5Lh369, FisN_5Hh369, FisN_10Lh098, FisN_10Hh098